Organism: Croceibacterium soli. Proteins placed by automatic annotation (unreviewed entries).

Sub-pathway: sulfite from sulfate
Step 1 of 3: sulfate adenylyltransferase (EC 2.7.7.4). Genes: cysD (GRI75_10190, A0A6I4UTM9)
  sulfate + ATP + H(+) = adenosine 5'-phosphosulfate + diphosphate [RHEA:18133]
Step 1 of 3: sulfate adenylyltransferase (EC 2.7.7.4); adenylyl-sulfate kinase (EC 2.7.1.25). Genes: cysN (GRI75_10195, A0A6I4UW80)
  sulfate + ATP + H(+) = adenosine 5'-phosphosulfate + diphosphate [RHEA:18133]
  adenosine 5'-phosphosulfate + ATP = 3'-phosphoadenylyl sulfate + ADP + H(+) [RHEA:24152]

Pathway: hydrogen sulfide biosynthesis (sulfur metabolism) in Croceibacterium soli.
